Ethylene mediated signaling

Organism: Camelina sativa
Source: Plant Reactome R-CST-5225756; GO: ethylene-activated signaling pathway (GO:0009873)

Inferred computationally, by protein orthology, from the curated rice pathway; names of forms and residue numbers follow that pathway's proteins.

Parent pathway: Ethylene biosynthesis and signaling

Steps:

Reaction 1: Transcription of OsETR2
Outputs: Homologues of OsETR2
Location: nucleoplasm
Activated by: Homologues of OsERF1
Where:
  Homologues of OsETR2 = any of LOC104744562, Csa19g006730, LOC104754564, Csa14g005460, LOC104702135, Csa01g027670, Csa19g033540, LOC104761932, LOC104746796
  Homologues of OsERF1 = any of LOC104731817, LOC104793439, Csa10g027890, LOC104724642, Csa11g031170, Csa20g081680, LOC104760165, LOC104783038

Participating genes (17): Csa01g027670, Csa10g027890, Csa11g031170, Csa14g005460, Csa19g006730, Csa19g033540, Csa20g081680, LOC104702135, LOC104724642, LOC104731817, LOC104744562, LOC104746796, LOC104754564, LOC104760165, LOC104761932, LOC104783038, LOC104793439